Betaine biosynthesis via choline pathway in Hyaloscypha hepaticicola

Class: Amine and polyamine biosynthesis. Proteins placed by automatic annotation (unreviewed entries).

Sub-pathway: betaine aldehyde from choline (monooxygenase route)
Step 1 of 1: choline monooxygenase (EC 1.14.15.7). Genes: NA56DRAFT_574657 (A0A2J6Q0Y2), NA56DRAFT_642467 (A0A2J6QGS7)
  choline + 2 reduced [2Fe-2S]-[ferredoxin] + O2 + 2 H(+) = betaine aldehyde hydrate + 2 oxidized [2Fe-2S]-[ferredoxin] + H2O [RHEA:17769]
